A KEGG organism pathway
Organism: Trypanosoma cruzi (Eukaryotes > Protists > Euglenozoa > Kinetoplasts)
Derived from the reference map by orthology, which does not show that the pathway is active here.

Reactions:
L-Tyrosine <=> 3-(4-Hydroxyphenyl)pyruvate. L-Tyrosine + 2-Oxoglutarate <=> 3-(4-Hydroxyphenyl)pyruvate + L-Glutamate (R00734, EC 2.6.1.1, 2.6.1.5). Catalysed by tyrosine aminotransferase: 508535.50, 510187.20, 510187.30, 510187.40, 510187.50, 510187.70, 510795.10, 511461.20; aspartate aminotransferase, cytoplasmic: 503679.10, 503841.70; aspartate aminotransferase, mitochondrial: 510945.70.
2,4-Dihydroxyhept-2-enedioate => Succinate semialdehyde. Succinate semialdehyde + Pyruvate <=> 2,4-Dihydroxyhept-2-enedioate (R01647, EC 4.1.2.52). Catalysed by 4-hydroxy-2-oxoheptanedioate aldolase: 507081.130.
Succinate semialdehyde => Succinate. Succinate semialdehyde + NAD+ + H2O <=> Succinate + NADH + H+ (R00713, EC 1.2.1.16). Catalysed by succinate-semialdehyde dehydrogenase / glutarate-semialdehyde dehydrogenase: 507641.60.
Succinate semialdehyde => Succinate. Succinate semialdehyde + NADP+ + H2O <=> Succinate + NADPH + H+ (R00714, EC 1.2.1.16, 1.2.1.79). Catalysed by succinate-semialdehyde dehydrogenase / glutarate-semialdehyde dehydrogenase: 507641.60.

Compounds on the reference map, across all species:
Pyruvate; Succinate; L-Tyrosine; Fumarate; Phenol; Acetoacetate; Succinate semialdehyde; 3,4-Dihydroxy-L-phenylalanine; Tyramine; Hydroquinone; Homogentisate; L-Noradrenaline; 2,5-Dihydroxybenzoate; 4-Hydroxyphenylacetate; L-Adrenaline; 4-Coumarate; Dopaquinone; 4-Maleylacetoacetate; 3,5-Diiodo-L-tyrosine; 4-Fumarylacetoacetate; 3,4-Dihydroxyphenylacetate; 3-(4-Hydroxyphenyl)pyruvate; Maleic acid; L-Dopachrome; Thyroxine; Rosmarinate; Maleylpyruvate; N-Methyltyramine; Triiodothyronine; 3-Fumarylpyruvate; 3-Iodo-L-tyrosine; 2-Oxohept-3-enedioate; 4-Chlorophenylacetate; Dopamine; 4-Hydroxyphenylacetaldehyde; (R)-3-(4-Hydroxyphenyl)lactate; 3,4-Dihydroxyphenylacetaldehyde; 3-(3,4-Dihydroxyphenyl)pyruvate; 5-Carboxy-2-oxohept-3-enedioate; 5,6-Dihydroxyindole-2-carboxylate; 5-Carboxymethyl-2-hydroxymuconate; 3-Amino-3-(4-hydroxyphenyl)propanoate; 2-Hydroxy-5-carboxymethylmuconate semialdehyde; 4-(L-Alanin-3-yl)-2-hydroxy-cis,cis-muconate 6-semialdehyde; 5-(L-Alanin-3-yl)-2-hydroxy-cis,cis-muconate 6-semialdehyde; 4-Hydroxyphenylacetyl-CoA; 2-Hydroxy-3-(4-hydroxyphenyl)propenoate; 3,4-Dihydroxyphenylethyleneglycol; 3,4-Dihydroxymandelaldehyde; 5,6-Dihydroxyindole; Indole-5,6-quinone; 3,4-Dihydroxymandelate; 3-Methoxy-4-hydroxyphenylacetaldehyde; Homovanillate; 3-Methoxy-4-hydroxyphenylglycolaldehyde; 3-Methoxy-4-hydroxymandelate; Gentisate aldehyde; 3-Methoxytyramine; L-Metanephrine; L-Normetanephrine; 3-Hydroxyphenylacetate; 3-Methoxy-4-hydroxyphenylethyleneglycol; 4-Hydroxyphenylacetylglutamic acid; p-Hydroxyphenylacetylglycine; 2-Hydroxyhepta-2,4-dienedioate; 2-Carboxy-2,3-dihydro-5,6-dihydroxyindole; 4-Hydroxyphenylethanol; Salidroside; Stizolobate; Stizolobinate; Hordenine; 2,4-Dihydroxyhept-2-enedioate; 3,4-Dihydroxyphenylpropanoate; Cysteinyldopa; Phaeomelanin; Eumelanin; 5,6-Indolequinone-2-carboxylic acid; (R)-3-(3,4-Dihydroxyphenyl)lactate

The pathway described above: Tyrosine metabolism - Trypanosoma cruzi
KEGG pathway tcr00350
Class: Metabolism > Amino acid metabolism

Related pathways:
Citrate cycle (TCA cycle); Phenylalanine metabolism; Phenylalanine, tyrosine and tryptophan biosynthesis; Pyruvate metabolism; Butanoate metabolism
